Pathway: Sulfur relay system - Brachyspira pilosicoli WesB
KEGG pathway bpw04122
Organism: Brachyspira pilosicoli WesB (Prokaryotes > Bacteria > Spirochaetota > Brachyspira)
Projected from a reference pathway through KEGG orthologs, so not all of it need apply to this organism.
Class: Genetic Information Processing > Folding, sorting and degradation

Interactions and regulation (reference wiring, genes placed by orthology)
* WESB_1947 [ynjE] is linked to WESB_1100 [iscS] (relation type not given).

Genes
* WESB_1100: cysteine desulfurase [K04487; EC 2.8.1.7]
* trmU (WESB_0429): tRNA (5-methylaminomethyl-2-thiouridylate)-methyltransferase [K00566; EC 2.8.1.13]
* WESB_0602: thiamine biosynthesis protein [K00566; EC 2.8.1.13]
* moaA (WESB_1207): molybdenum cofactor biosynthesis protein A [K03639; EC 4.1.99.22]
* WESB_1947: Rhodanese domain protein [K21028; EC 2.8.1.11]
* moaC (WESB_1208): molybdenum cofactor biosynthesis protein C [K03637; EC 4.6.1.17]
* WESB_1202: molybdenum cofactor synthesis domain-containing protein [K03831; EC 2.7.7.75]
